# Thiamine metabolism - Nocardia sputorum
KEGG pathway nspu00730
Organism: Nocardia sputorum (Prokaryotes > Bacteria > Actinomycetota > Nocardia)
Projected from a reference pathway through KEGG orthologs, so not all of it need apply to this organism.
Class: Metabolism > Metabolism of cofactors and vitamins

## Thiamine biosynthesis, prokaryotes, AIR (+ DXP/glycine) => TMP/TPP (module M00895, partly present)
Step 1: Sulfur-carrier protein => Adenylyl-[sulfur-carrier protein]. Reaction R07459. No gene is listed for this step.
Step 2: Adenylyl-[sulfur-carrier protein] => Thiocarboxy-[sulfur-carrier protein]. Reaction R07461. No gene is listed for this step.
Step 3: New starting compound: Glycine => Iminoglycine. Glycine + Oxygen <=> Iminoglycine + Hydrogen peroxide (R07463, EC 1.4.3.19). Catalysed by glycine oxidase: thiO (IFM12276_59820).
Step 4: 1-Deoxy-D-xylulose 5-phosphate + Iminoglycine + Thiocarboxy-[sulfur-carrier protein] => 2-[(2R,5Z)-2-Carboxy-4-methylthiazol-5(2H)-ylidene]ethyl phosphate. 1-Deoxy-D-xylulose 5-phosphate + Iminoglycine + Thiocarboxy-[sulfur-carrier protein] <=> 2-[(2R,5Z)-2-Carboxy-4-methylthiazol-5(2H)-ylidene]ethyl phosphate + Sulfur-carrier protein + 2 H2O (R10247, EC 2.8.1.10). Catalysed by thiazole synthase: thiG (IFM12276_59800).
Step 5: 2-[(2R,5Z)-2-Carboxy-4-methylthiazol-5(2H)-ylidene]ethyl phosphate => 2-(2-Carboxy-4-methylthiazol-5-yl)ethyl phosphate. Reaction R09977. No gene is listed for this step.
Step 6: New starting compound: Aminoimidazole ribotide => 4-Amino-2-methyl-5-(phosphooxymethyl)pyrimidine. Aminoimidazole ribotide + S-Adenosyl-L-methionine <=> 4-Amino-2-methyl-5-(phosphooxymethyl)pyrimidine + 5'-Deoxyadenosine + L-Methionine + Formate + CO (R03472, EC 4.1.99.17). Catalysed by phosphomethylpyrimidine synthase: thiC (IFM12276_59420).
Step 7: 4-Amino-2-methyl-5-(phosphooxymethyl)pyrimidine => 4-Amino-5-hydroxymethyl-2-methylpyrimidine diphosphate. ATP + 4-Amino-2-methyl-5-(phosphooxymethyl)pyrimidine <=> ADP + 4-Amino-5-hydroxymethyl-2-methylpyrimidine diphosphate (R04509, EC 2.7.4.7). Catalysed by hydroxymethylpyrimidine/phosphomethylpyrimidine kinase: thiD (IFM12276_59560).
Step 8: 4-Amino-5-hydroxymethyl-2-methylpyrimidine diphosphate + 2-(2-Carboxy-4-methylthiazol-5-yl)ethyl phosphate => Thiamin monophosphate. 4-Amino-5-hydroxymethyl-2-methylpyrimidine diphosphate + 2-(2-Carboxy-4-methylthiazol-5-yl)ethyl phosphate <=> Thiamin monophosphate + Diphosphate + CO2 (R10712, EC 2.5.1.3). Catalysed by thiamine-phosphate pyrophosphorylase: thiE (IFM12276_59830).
Step 9: Thiamin monophosphate => Thiamin diphosphate. ATP + Thiamin monophosphate <=> ADP + Thiamin diphosphate (R00617, EC 2.7.4.16). Catalysed by thiamine-monophosphate kinase: IFM12276_14430.

## Thiamine salvage pathway, HMP/HET => TMP (module M00899, partly present)
Step 1: 5-(2-Hydroxyethyl)-4-methylthiazole => 4-Methyl-5-(2-phosphooxyethyl)thiazole. Reaction R04448. No gene is listed for this step.
Step 2: New starting compound: 4-Amino-5-hydroxymethyl-2-methylpyrimidine => 4-Amino-2-methyl-5-(phosphooxymethyl)pyrimidine. ATP + 4-Amino-5-hydroxymethyl-2-methylpyrimidine <=> ADP + 4-Amino-2-methyl-5-(phosphooxymethyl)pyrimidine (R03471, EC 2.7.1.49). Catalysed by hydroxymethylpyrimidine/phosphomethylpyrimidine kinase: thiD.
Step 3: 4-Amino-2-methyl-5-(phosphooxymethyl)pyrimidine => 4-Amino-5-hydroxymethyl-2-methylpyrimidine diphosphate. Reaction R04509 (thiD), as in step 7 of module M00895.
Step 4: 4-Amino-5-hydroxymethyl-2-methylpyrimidine diphosphate + 4-Methyl-5-(2-phosphooxyethyl)thiazole => Thiamin monophosphate. 4-Amino-5-hydroxymethyl-2-methylpyrimidine diphosphate + 4-Methyl-5-(2-phosphooxyethyl)thiazole <=> Diphosphate + Thiamin monophosphate (R03223, EC 2.5.1.3). Catalysed by thiamine-phosphate pyrophosphorylase: thiE.

## Further reactions
Thiamin monophosphate => Thiamine. Thiamin monophosphate + H2O <=> Thiamine + Orthophosphate (R02135, EC 3.1.3.100). Catalysed by ribosome biogenesis GTPase / thiamine phosphate phosphatase: rsgA (IFM12276_66090).
Thiamin diphosphate => Thiamin monophosphate. Thiamin diphosphate + H2O <=> Thiamin monophosphate + Orthophosphate (R00615, EC 3.6.1.-). Catalysed by ribosome biogenesis GTPase / thiamine phosphate phosphatase: rsgA.
Thiamin diphosphate => Thiamin triphosphate. Thiamin diphosphate + ADP <=> Thiamin triphosphate + AMP (R11319, EC 2.7.4.3). Catalysed by adenylate kinase: adk (IFM12276_55080).
Thiamine => 4-Amino-5-hydroxymethyl-2-methylpyrimidine + 5-(2-Hydroxyethyl)-4-methylthiazole. Thiamine + H2O <=> 4-Amino-5-hydroxymethyl-2-methylpyrimidine + 5-(2-Hydroxyethyl)-4-methylthiazole + H+ (R02133, EC 3.5.99.2). Catalysed by thiaminase (transcriptional activator TenA): IFM12276_47320.
4-Amino-5-aminomethyl-2-methylpyrimidine => 4-Amino-5-hydroxymethyl-2-methylpyrimidine. 4-Amino-5-aminomethyl-2-methylpyrimidine + H2O <=> 4-Amino-5-hydroxymethyl-2-methylpyrimidine + Ammonia (R09993, EC 3.5.99.2). Catalysed by thiaminase (transcriptional activator TenA): IFM12276_47320.
D-Glyceraldehyde 3-phosphate + Pyruvate => 1-Deoxy-D-xylulose 5-phosphate. Pyruvate + D-Glyceraldehyde 3-phosphate <=> 1-Deoxy-D-xylulose 5-phosphate + CO2 (R05636, EC 2.2.1.7). Catalysed by 1-deoxy-D-xylulose-5-phosphate synthase: dxs (IFM12276_18260).
[Enzyme]-cysteine + L-Cysteine => [Enzyme]-S-sulfanylcysteine. [Enzyme]-cysteine + L-Cysteine <=> [Enzyme]-S-sulfanylcysteine + L-Alanine (R07460, EC 2.8.1.7). Catalysed by cysteine desulfurase: iscS (IFM12276_06300), IFM12276_13380.

## Other genes on the map
IFM12276_09640: ribosome small subunit-dependent GTPase
